Tetrahydrofolate interconversion in Lentinus tigrinus ALCF2SS1-6

Class: One-carbon metabolism. Proteins placed by automatic annotation (unreviewed entries).

Member: glycine hydroxymethyltransferase (EC 2.1.2.1). Genes: L227DRAFT_614046 (A0A5C2S0I1)
  (6R)-5,10-methylene-5,6,7,8-tetrahydrofolate + glycine + H2O = (6S)-5,6,7,8-tetrahydrofolate + L-serine [RHEA:15481]
Member: formate--tetrahydrofolate ligase (EC 6.3.4.3). Genes: L227DRAFT_570245 (A0A5C2SR62)
  (6S)-5,6,7,8-tetrahydrofolate + formate + ATP = (6R)-10-formyltetrahydrofolate + ADP + phosphate [RHEA:20221]
Other members. Genes: L227DRAFT_495536 (A0A5C2SKE3), L227DRAFT_570381 (A0A5C2T1X5)
